Predicted complex ACSM3-LRIG1-LRIG2-LRIG3 and others
Organism: Homo sapiens
Complex Portal accession: CPX-12616

Components:
1. LRIG2 (Leucine-rich repeats and immunoglobulin-like domains protein 2, UniProt O94898)
2. ACSM3 (Acyl-coenzyme A synthetase ACSM3, mitochondrial, UniProt Q53FZ2)
3. LRIG3 (Leucine-rich repeats and immunoglobulin-like domains protein 3, UniProt Q6UXM1)
4. LRIG1 (Leucine-rich repeats and immunoglobulin-like domains protein 1, UniProt Q96JA1)
5. SPSB2 (SPRY domain-containing SOCS box protein 2, UniProt Q99619)
6. TLR10 (Toll-like receptor 10, UniProt Q9BXR5)

hu.MAP: huMAP3_11027.1
Evidence: machine learning method evidence used in automatic assertion (ECO:0008004)